Glycerophospholipid metabolism in Fervidobacterium nodosum Rt17-B1

Class: Membrane lipid metabolism. Proteins placed by automatic annotation (unreviewed entries).

Member: glycerol-3-phosphate dehydrogenase [NAD(P)(+)] (EC 1.1.1.94); glycerol-3-phosphate dehydrogenase (NAD(+)) (EC 1.1.1.8). Genes: gpsA (Fnod_1014, A7HLT1)
  sn-glycerol 3-phosphate + NAD(+) = dihydroxyacetone phosphate + NADH + H(+) [RHEA:11092]
  sn-glycerol 3-phosphate + NADP(+) = dihydroxyacetone phosphate + NADPH + H(+) [RHEA:11096]
